UDP-alpha-D-xylose biosynthesis in Actinomadura macrotermitis

Class: Nucleotide-sugar biosynthesis. Proteins placed by automatic annotation (unreviewed entries).

Other members. Genes: galE1_2 (ACRB68_43960, A0A7K0BYP3)
